Tetrahydrofolate biosynthesis in Paracoccus lutimaris

Class: Cofactor biosynthesis. Proteins placed by automatic annotation (unreviewed entries).

Sub-pathway: 7,8-dihydrofolate from 2-amino-4-hydroxy-6-hydroxymethyl-7,8-dihydropteridine diphosphate and 4-aminobenzoate
Step 1 of 2: dihydropteroate synthase (EC 2.5.1.15). Genes: DFP89_11741 (A0A368YKU9)
  (7,8-dihydropterin-6-yl)methyl diphosphate + 4-aminobenzoate = 7,8-dihydropteroate + diphosphate [RHEA:19949]
Step 2 of 2: tetrahydrofolate synthase (EC 6.3.2.17); dihydrofolate synthase (EC 6.3.2.12). Genes: DFP89_10819 (A0A368YXU9)
  (6S)-5,6,7,8-tetrahydrofolyl-(gamma-L-Glu)(n) + L-glutamate + ATP = (6S)-5,6,7,8-tetrahydrofolyl-(gamma-L-Glu)(n+1) + ADP + phosphate + H(+) [RHEA:10580]
  7,8-dihydropteroate + L-glutamate + ATP = 7,8-dihydrofolate + ADP + phosphate + H(+) [RHEA:23584]
  10-formyltetrahydrofolyl-(gamma-L-Glu)(n) + L-glutamate + ATP = 10-formyltetrahydrofolyl-(gamma-L-Glu)(n+1) + ADP + phosphate + H(+) [RHEA:51904]
  (6R)-5,10-methylenetetrahydrofolyl-(gamma-L-Glu)(n) + L-glutamate + ATP = (6R)-5,10-methylenetetrahydrofolyl-(gamma-L-Glu)(n+1) + ADP + phosphate + H(+) [RHEA:51912]

Not placed at a step:
Other members. Genes: DFP89_11537 (A0A368YMA0)
